A KEGG organism pathway
Organism: Streptomyces parvulus (Prokaryotes > Bacteria > Actinomycetota > Streptomyces)
Genes are placed on KEGG's reference pathway by orthology. The organism may not use every step.

Reactions
  3-Cyano-L-alanine => gamma-Glutamyl-beta-cyanoalanine. 3-Cyano-L-alanine + L-Glutamate <=> gamma-Glutamyl-beta-cyanoalanine + H2O (R03970, EC 2.3.2.2). Catalysed by gamma-glutamyltranspeptidase / glutathione hydrolase: Spa2297_26720, Spa2297_26820.
  3-Aminopropiononitrile => gamma-Glutamyl-beta-aminopropiononitrile. 3-Aminopropiononitrile + L-Glutamate <=> gamma-Glutamyl-beta-aminopropiononitrile + H2O (R03971, EC 2.3.2.2). Catalysed by gamma-glutamyltranspeptidase / glutathione hydrolase: Spa2297_26720, Spa2297_26820.
  Dhurrin => (S)-4-Hydroxymandelonitrile. Dhurrin + H2O <=> (S)-4-Hydroxymandelonitrile + beta-D-Glucose (R10035, EC 3.2.1.21). Catalysed by beta-glucosidase: Spa2297_10070, Spa2297_27510, Spa2297_31185, Spa2297_32915; beta-glucosidase: Spa2297_01050, Spa2297_10660, Spa2297_11870, Spa2297_27540.
  Glycine <=> L-Serine. 5,10-Methylenetetrahydrofolate + Glycine + H2O <=> Tetrahydrofolate + L-Serine (R00945, EC 2.1.2.1). Catalysed by glycine hydroxymethyltransferase: Spa2297_20420, Spa2297_22650, Spa2297_23120.
  Prunasin => Mandelonitrile. Prunasin + H2O <=> Mandelonitrile + D-Glucose (R02558, EC 3.2.1.21). Catalysed by beta-glucosidase: Spa2297_10070, Spa2297_27510, Spa2297_31185, Spa2297_32915; beta-glucosidase: Spa2297_01050, Spa2297_10660, Spa2297_11870, Spa2297_27540.
  Amygdalin => Prunasin. Prunasin + D-Glucose <=> Amygdalin + H2O (R02985, EC 3.2.1.21). Catalysed by beta-glucosidase: Spa2297_10070, Spa2297_27510, Spa2297_31185, Spa2297_32915; beta-glucosidase: Spa2297_01050, Spa2297_10660, Spa2297_11870, Spa2297_27540.
  Lotaustralin => (2R)-2-Hydroxy-2-methylbutanenitrile. Lotaustralin + H2O <=> (2R)-2-Hydroxy-2-methylbutanenitrile + beta-D-Glucose (R10039, EC 3.2.1.21). Catalysed by beta-glucosidase: Spa2297_10070, Spa2297_27510, Spa2297_31185, Spa2297_32915; beta-glucosidase: Spa2297_01050, Spa2297_10660, Spa2297_11870, Spa2297_27540.
  Linamarin => Acetone cyanohydrin. Linamarin + H2O <=> Acetone cyanohydrin + beta-D-Glucose (R10040, EC 3.2.1.21). Catalysed by beta-glucosidase: Spa2297_10070, Spa2297_27510, Spa2297_31185, Spa2297_32915; beta-glucosidase: Spa2297_01050, Spa2297_10660, Spa2297_11870, Spa2297_27540.

Name of this pathway: Cyanoamino acid metabolism - Streptomyces parvulus
KEGG pathway spav00460
Class: Metabolism > Metabolism of other amino acids
